# Degradation of flavonoids - Bacteroides fragilis YCH46
KEGG pathway bfr00946
Organism: Bacteroides fragilis YCH46 (Prokaryotes > Bacteria > Bacteroidota > Bacteroides)
The steps and any description are KEGG's general ones. This genome's genes are matched to them by orthology.
Class: Metabolism > Biosynthesis of other secondary metabolites

Flavonoids are polyphenolic compounds with the C6-C3-C6 skeleton structure. Natural flavonoids, including their O-glycoside and C-glycoside forms, are synthesized as plant secondary metabolites and thus ubiquitously found in foods of plant origin. Because of the potential health benefits of dietary flavonoids, there has been much interest in characterizing the involvement of gut microbiome and identifying key metabolites and their interactions. For example, equol metabolized from soy products is known to have estrogenic activity.

## Reactions
  Daidzin => Daidzein. Daidzin + H2O <=> Daidzein + beta-D-Glucose (R13051, EC 3.2.1.21). Catalysed by beta-glucosidase: BF0330, BF0392, BF0832, BF0841, BF0940, BF3064, BF4372.
  Genistin => Genistein. Genistin + H2O <=> Genistein + beta-D-Glucose (R13052, EC 3.2.1.21). Catalysed by beta-glucosidase: BF0330, BF0392, BF0832, BF0841, BF0940, BF3064, BF4372.
  Rutin => Isoquercitrin. Rutin + H2O <=> Isoquercitrin + beta-L-Rhamnose (R13063, EC 3.2.1.40). Catalysed by alpha-L-rhamnosidase: BF0371, BF0596.
  Isoquercitrin => Quercetin. Isoquercitrin + H2O <=> Quercetin + beta-D-Glucose (R13065, EC 3.2.1.21). Catalysed by beta-glucosidase: BF0330, BF0392, BF0832, BF0841, BF0940, BF3064, BF4372.
  Naringin => Naringenin 7-O-beta-D-glucoside. Naringin + H2O <=> Naringenin 7-O-beta-D-glucoside + beta-L-Rhamnose (R13064, EC 3.2.1.40). Catalysed by alpha-L-rhamnosidase: BF0371, BF0596.
  Naringenin 7-O-beta-D-glucoside => Naringenin. Naringenin 7-O-beta-D-glucoside + H2O <=> Naringenin + beta-D-Glucose (R13081, EC 3.2.1.21). Catalysed by beta-glucosidase: BF0330, BF0392, BF0832, BF0841, BF0940, BF3064, BF4372.
